Organism: Draconibacterium sediminis. Proteins placed by automatic annotation (unreviewed entries).

Sub-pathway: UMP from uridine
Step 1 of 1: uridine/cytidine kinase (EC 2.7.1.48). Genes: LH29_19775 (A0A0D8J7B3)
  cytidine + ATP = CMP + ADP + H(+) [RHEA:24674]
  uridine + ATP = UMP + ADP + H(+) [RHEA:16825]

Pathway: UMP biosynthesis via salvage pathway (pyrimidine metabolism) in Draconibacterium sediminis.
